Organism: Glycomyces harbinensis. Proteins placed by automatic annotation (unreviewed entries).

Sub-pathway: AMP from IMP
Step 1 of 2: adenylosuccinate synthase (EC 6.3.4.4). Genes: purA (SAMN05216270_1234, A0A1G7D4N9)
  IMP + L-aspartate + GTP = N(6)-(1,2-dicarboxyethyl)-AMP + GDP + phosphate + 2 H(+) [RHEA:15753]

Pathway: AMP biosynthesis via de novo pathway (purine metabolism) in Glycomyces harbinensis.
